Glycine biosynthesis in Idiomarina fontislapidosi

Class: Amino-acid biosynthesis. Proteins placed by automatic annotation (unreviewed entries).

Sub-pathway: glycine from L-serine
Step 1 of 1: glycine hydroxymethyltransferase (EC 2.1.2.1). Genes: glyA (CWE25_08315, A0A432XWW4)
  (6R)-5,10-methylene-5,6,7,8-tetrahydrofolate + glycine + H2O = (6S)-5,6,7,8-tetrahydrofolate + L-serine [RHEA:15481]
